D-alanine biosynthesis in Paracoccus chinensis

Class: Amino-acid biosynthesis. Proteins placed by automatic annotation (unreviewed entries).

Sub-pathway: D-alanine from L-alanine
Step 1 of 1: alanine racemase (EC 5.1.1.1). Genes: SAMN04487971_108106 (A0A1G9IS06)
  L-alanine = D-alanine [RHEA:20249]
